1,6-anhydro-N-acetylmuramate degradation in Pontibacter actiniarum

Class: Amino-sugar metabolism. Proteins placed by automatic annotation (unreviewed entries).

Member: anhydro-N-acetylmuramic acid kinase (EC 2.7.1.170). Genes: anmK (CA264_03445, A0A1X9YNY9)
  1,6-anhydro-N-acetyl-beta-muramate + ATP + H2O = N-acetyl-D-muramate 6-phosphate + ADP + H(+) [RHEA:24952]
